Fatty acid biosynthesis in Moesziomyces aphidis

Class: Lipid metabolism. Proteins placed by automatic annotation (unreviewed entries).

Member: very-long-chain (3R)-3-hydroxyacyl-CoA dehydratase (EC 4.2.1.134). Genes: PaG_01549 (W3VNR1)
  a very-long-chain (3R)-3-hydroxyacyl-CoA = a very-long-chain (2E)-enoyl-CoA + H2O [RHEA:45812]
Member: very-long-chain 3-oxoacyl-CoA reductase (EC 1.1.1.330). Genes: PaG_03457 (W3VNL3)
  a very-long-chain (3R)-3-hydroxyacyl-CoA + NADP(+) = a very-long-chain 3-oxoacyl-CoA + NADPH + H(+) [RHEA:48680]
